Fructose and mannose metabolism - Borrelia puertoricensis
KEGG pathway bpur00051
Organism: Borrelia puertoricensis (Prokaryotes > Bacteria > Spirochaetota > Borrelia)
Genes are placed on KEGG's reference pathway by orthology. The organism may not use every step.
Class: Metabolism > Carbohydrate metabolism

GDP-Man biosynthesis, Fru-6P => GDP-Man (module M01000, partly present)
Step 1: D-Fructose 6-phosphate <=> D-Mannose 6-phosphate. D-Mannose 6-phosphate <=> D-Fructose 6-phosphate (R00772, EC 5.3.1.8). Catalysed by mannose-6-phosphate isomerase: manA (bpuSUM_000400).
Step 2: D-Mannose 6-phosphate <=> D-Mannose 1-phosphate (R01818, EC 5.4.2.8). Catalysed by phosphomannomutase: bpuSUM_000849.
Step 3: D-Mannose 1-phosphate => GDP-mannose. Reaction R00885. No gene is listed for this step.

Further reactions
* D-Fructose 6-phosphate => D-Fructose 1,6-bisphosphate. ATP + D-Fructose 6-phosphate <=> ADP + D-Fructose 1,6-bisphosphate (R00756, EC 2.7.1.11). Catalysed by 6-phosphofructokinase 1: bpuSUM_000733.
* D-Fructose 1,6-bisphosphate => D-Fructose 6-phosphate. D-Fructose 1,6-bisphosphate + H2O <=> D-Fructose 6-phosphate + Orthophosphate (R00762, EC 3.1.3.11). Catalysed by fructose 1,6-bisphosphate aldolase/phosphatase: bpuSUM_001536.
* D-Fructose 6-phosphate <=> D-Fructose 1,6-bisphosphate. Diphosphate + D-Fructose 6-phosphate <=> Orthophosphate + D-Fructose 1,6-bisphosphate (R00764, EC 2.7.1.90). Catalysed by diphosphate-dependent phosphofructokinase: bpuSUM_000022.
* D-Fructose 1,6-bisphosphate <=> D-Glyceraldehyde 3-phosphate. D-Fructose 1,6-bisphosphate <=> Glycerone phosphate + D-Glyceraldehyde 3-phosphate (R01068, EC 4.1.2.13). Catalysed by fructose 1,6-bisphosphate aldolase/phosphatase: bpuSUM_001536; fructose-bisphosphate aldolase, class II: fbaA (bpuSUM_000442).
* D-Glyceraldehyde 3-phosphate <=> Glycerone phosphate (R01015, EC 5.3.1.1). Catalysed by triosephosphate isomerase (TIM): bpuSUM_000056.
* D-Fructose 1-phosphate <=> Glycerone phosphate + D-Glyceraldehyde (R02568, EC 4.1.2.13). Catalysed by fructose 1,6-bisphosphate aldolase/phosphatase: bpuSUM_001536; fructose-bisphosphate aldolase, class II: fbaA.
* D-Fructose 1-phosphate => D-Fructose 1,6-bisphosphate. ATP + D-Fructose 1-phosphate <=> ADP + D-Fructose 1,6-bisphosphate (R13203, EC 2.7.1.56). Catalysed by 1-phosphofructokinase: pfkB (bpuSUM_000637).
* D-Fructose => D-Fructose 1-phosphate. Protein N(pi)-phospho-L-histidine + D-Fructose <=> Protein histidine + D-Fructose 1-phosphate (R03232, EC 2.7.1.202). Catalysed by fructose PTS system EIIBC or EIIC component: bpuSUM_000401, bpuSUM_000636.
